EMBL GEMs Halomonas shengliensis CGMCC 1 6444: Central Metabolism
Organism: Halomonas shengliensis CGMCC 1 6444
3 reactions and 4 genes.
The model file names no subsystems; reactions are grouped by the subsystem or pathway that their identifiers have in BiGG, VMH, KEGG or MetaCyc, so a group may be only a fragment of its pathway.

reaction | equation | compartment | EC | gene rule | PMID
Glycerol-3-phosphate dehydrogenase (FAD) | FAD + Glycerol 3-phosphate => Dihydroxyacetone phosphate + FADH2 | cytosol | 1.1.99.5 | WP_089680485.1 | -
Inositol 2-dehydrogenase | Myo-Inositol + NAD+ => H+ + NADH + 2-Inosose | cytosol | 1.1.1.18 | WP_089676414.1 | -
3-oxoacid CoA-transferase (Succinyl-CoA: acetoacetate) | Acetoacetate + Succinyl-CoA => Acetoacetyl-CoA + Succinate | cytosol | 2.8.3.5 | WP_089677462.1 or WP_089677463.1 or (WP_089677462.1 and WP_089677463.1) | -